One subsystem of EMBL GEMs Hamadaea tsunoensis DSM 44101, a genome-scale metabolic model of Hamadaea tsunoensis DSM 44101: 5 reactions and 3 genes.
The model file names no subsystems; reactions are grouped by the subsystem or pathway that their identifiers have in BiGG, VMH, KEGG or MetaCyc, so a group may be only a fragment of its pathway.

reaction | equation | compartment | EC | gene rule | PMID
FMNH2 dependent monooxygenase | Reduced FMN + O2 + Taurine → Aminoacetaldehyde + FMN + H+ + H2O + Sulfite | cytosol | - | WP_034593768.1 | -
Sulfite reductase (ferredoxin dependent) | 8 H+ + Sulfite + 3 Ferredoxin (reduced form 4:2) → 3 H2O + Hydrogen sulfide + 3 Ferredoxin (oxidized form 4:2) | cytosol | - | - | -
MSHAMID | H2O + Bimane conjugated mycothiol (mtb) → 1D-myo-inositol 2-deoxy-D-glucopyranoside + Acetyl-cystine-bimane | cytosol | - | WP_027341663.1 | -
Mycothiol synthase | Acetyl-CoA + Cys-1D-myo-inositol 2-deoxy-D-glucopyranoside → CoA + Mycothiol (reduced) | cytosol | - | WP_027342450.1 | -
Metanesulfonate reductase  NADPH2 | 3 H2O + 3 NADP+ + Methanethiol ⇌ 4 H+ + Methanesulfonate + 3 NADPH | cytosol | 1.8.2.2 | - | -

Subsystem: Sulfur metabolism